A KEGG organism pathway
Organism: Shinella sumterensis (Prokaryotes > Bacteria > Alphaproteobacteria > Shinella)
Genes are placed on KEGG's reference pathway by orthology. The organism may not use every step.

Reactions:
Furfural => 2-Furoate. Furfural + H2O + Oxygen <=> 2-Furoate + Hydrogen peroxide (R10212). Catalysed by 5-(hydroxymethyl)furfural/furfural oxidase: Q9314_23445.
5-Hydroxymethyl-2-furaldehyde => 2,5-Furandicarboxylate. 5-Hydroxymethyl-2-furaldehyde + 3 Oxygen + 2 H2O <=> 2,5-Furandicarboxylate + 3 Hydrogen peroxide (R10858, EC 1.1.3.47). Catalysed by 5-(hydroxymethyl)furfural/furfural oxidase: Q9314_23445.

This pathway is Furfural degradation - Shinella sumterensis.
KEGG pathway ssum00365
Class: Metabolism > Xenobiotics biodegradation and metabolism
